Aeromonas_bestiarum_S14_bc14__testmultiplegenomes_RAST_fbamodel_SEED_model (TheMEMOLab/SalmonMicrobialGenomeAtlas_SMGA): Sulfur metabolism
Organism: Aeromonas bestiarum
3 reactions and 7 genes.
The model file names no subsystems; reactions are grouped by the subsystem or pathway that their identifiers have in BiGG, VMH, KEGG or MetaCyc, so a group may be only a fragment of its pathway.

- HCN + H2S2O3 ⇌ H+ + Sulfite + Thiocyanate in the cytosol_0. thiosulfate:cyanide sulfurtranserase (EC 2.8.1.1), encoded by Aeromonas_bestiarum_S14_bc14__testmultiplegenomes.RAST.CDS.4194 or Aeromonas_bestiarum_S14_bc14__testmultiplegenomes.RAST.CDS.505.
- 3 NADPH + 3 H+ + Sulfite → 3 H2O + 3 NADP + H2S in the cytosol_0. hydrogen-sulfide:NADP+ oxidoreductase (EC 1.8.1.2, 1.8.2.2), encoded by Aeromonas_bestiarum_S14_bc14__testmultiplegenomes.RAST.CDS.4098 and Aeromonas_bestiarum_S14_bc14__testmultiplegenomes.RAST.CDS.4097.
- 3-phosphoadenylylsulfate + trdrd → Adenosine 3-5-bisphosphate + H+ + Sulfite + trdox in the cytosol_0. adenosine 3 5 bisphosphate sulfite oxidized thioredoxin oxidoreductase 3 phosphoadenosine 5 phosphosulfate forming (EC 1.8.4.8), encoded by Aeromonas_bestiarum_S14_bc14__testmultiplegenomes.RAST.CDS.4099 or (Aeromonas_bestiarum_S14_bc14__testmultiplegenomes.RAST.CDS.2345 or Aeromonas_bestiarum_S14_bc14__testmultiplegenomes.RAST.CDS.514).

Genes: Aeromonas_bestiarum_S14_bc14__testmultiplegenomes.RAST.CDS.4098, Aeromonas_bestiarum_S14_bc14__testmultiplegenomes.RAST.CDS.4097, Aeromonas_bestiarum_S14_bc14__testmultiplegenomes.RAST.CDS.4194, Aeromonas_bestiarum_S14_bc14__testmultiplegenomes.RAST.CDS.505, Aeromonas_bestiarum_S14_bc14__testmultiplegenomes.RAST.CDS.4099, Aeromonas_bestiarum_S14_bc14__testmultiplegenomes.RAST.CDS.2345, Aeromonas_bestiarum_S14_bc14__testmultiplegenomes.RAST.CDS.514